ABC transporters - Varroa jacobsoni
KEGG pathway vja02010
Organism: Varroa jacobsoni (Eukaryotes > Animals > other Arthropods > Chelicerates)
The steps and any description are KEGG's general ones. This genome's genes are matched to them by orthology.
Class: Environmental Information Processing > Membrane transport

Interactions and regulation (reference wiring, genes placed by orthology)
* Key: -> activation, -| inhibition, => induced expression, =| repressed expression, --- binding, -+- dissociation, ..> indirect effect, -/- lost interaction, ... state change.
* Sulfate/Thiosulfate is linked to 111273354 [cysA]/111273548 [cysA]/111266489 [cysA] (relation type not given)

Genes
* 111273354: LOW QUALITY PROTEIN: uncharacterized protein LOC111273354 [K02045; EC 7.3.2.3]
* 111273548: uncharacterized protein LOC111273548 [K02045; EC 7.3.2.3]
* 111266489: LOW QUALITY PROTEIN: uncharacterized protein LOC111266489 [K02045; EC 7.3.2.3]
* 111268804: ATP-binding cassette sub-family A member 1-like [K05641]
* 111268455: ATP-binding cassette sub-family A member 3-like isoform X1 [K05643]
* 111268472: ATP-binding cassette sub-family A member 3-like [K05643]
* 111268473: ATP-binding cassette sub-family A member 3-like [K05643]
* 111259922: ATP-binding cassette sub-family A member 3-like [K05643]
* 111259924: ATP-binding cassette sub-family A member 1-like [K05643]
* 111262045: ATP-binding cassette sub-family A member 3-like [K05643]
* 111272414: ATP-binding cassette sub-family A member 3-like [K05643]
* 111263768: uncharacterized protein LOC111263768 [K05643]
* 111273142: retinal-specific ATP-binding cassette transporter-like isoform X1 [K05643]
* 111267047: ATP-binding cassette sub-family A member 17-like [K05643]
* 111272108: ATP-binding cassette sub-family A member 1-like [K05646]
* 111262095: uncharacterized protein LOC111262095 [K05649]
* 111259636: ATP-binding cassette sub-family B member 8, mitochondrial-like [K05655]
* 111259641: ATP-binding cassette sub-family B member 8, mitochondrial-like isoform X1 [K05655]
* 111268429: ATP-binding cassette sub-family B member 10, mitochondrial-like [K05657]
* 111273108: LOW QUALITY PROTEIN: ABC transporter B family member 10-like [K05658; EC 7.6.2.2]
* 111266124: multidrug resistance protein 1-like isoform X1 [K05659; EC 7.6.2.2]
* Hmt-1 (111263156): ATP-binding cassette sub-family B member 6, mitochondrial-like [K05661]
* ABCB7 (111269014): ATP-binding cassette sub-family B member 7, mitochondrial-like isoform X1 [K05662]
* 111268283: multidrug resistance-associated protein 1-like isoform X1 [K05665; EC 7.6.2.3]
* 111272024: multidrug resistance-associated protein 1-like isoform X1 [K05665; EC 7.6.2.3]
* 111274001: multidrug resistance-associated protein 1-like [K05665; EC 7.6.2.3]
* 111265996: ATP-binding cassette sub-family C member 8-like isoform X1 [K05665; EC 7.6.2.3]
* 111267906: canalicular multispecific organic anion transporter 1-like [K05665; EC 7.6.2.3]
* 111268170: canalicular multispecific organic anion transporter 1-like [K05666]
* 111259175: multidrug resistance-associated protein 1-like isoform X1 [K05667]
* 111269103: multidrug resistance-associated protein 1-like [K05667]
* MRP (111263350): multidrug resistance-associated protein 1-like isoform X1 [K05667]
* 111259334: multidrug resistance-associated protein 4-like [K05673]
* 111268291: multidrug resistance-associated protein 7-like isoform X1 [K05674]
* Abcd1 (111269098): ATP-binding cassette sub-family D member 1-like isoform X1 [K05676; EC 7.6.2.4]
* Abcd3 (111269119): ATP-binding cassette sub-family D member 3-like [K05677; EC 7.6.2.4]
* 111268260: ATP-binding cassette sub-family D member 4-like [K05678; EC 7.6.2.8]
* 111273641: uncharacterized protein LOC111273641 [K05679]
* 111265581: ATP-binding cassette sub-family G member 5-like [K05683]
* 111264570: ATP-binding cassette sub-family G member 8-like isoform X1 [K05684]
